Organism: Marchantia polymorpha
Source: MapMan bin assignment (MapMan store resource 538)

Genes assigned to this bin (2):
- mapoly0007s0134
- mapoly0073s0021

MapMan bin: Cell division > cytokinesis > phragmoplast microtubule organization > microtubule plus-end-tracking protein (EB1)
Identifier: 13.4.3.1
Parent bin: Cell division > cytokinesis > phragmoplast microtubule organization
